Organism: Desulfarculus baarsii DSM 2075. Proteins placed by automatic annotation (unreviewed entries).

Sub-pathway: XMP from IMP
Step 1 of 1: IMP dehydrogenase (EC 1.1.1.205). Genes: guaB (Deba_2371, E1QJJ0)
  IMP + NAD(+) + H2O = XMP + NADH + H(+) [RHEA:11708]

Pathway: XMP biosynthesis via de novo pathway (purine metabolism) in Desulfarculus baarsii DSM 2075.
